Organism: Lachnoanaerobaculum saburreum. Proteins placed by automatic annotation (unreviewed entries).

Sub-pathway: AMP from IMP
Step 1 of 2: adenylosuccinate synthase (EC 6.3.4.4). Genes: purA (HMPREF1866_02253, A0A133ZHH0)
  IMP + L-aspartate + GTP = N(6)-(1,2-dicarboxyethyl)-AMP + GDP + phosphate + 2 H(+) [RHEA:15753]
Step 2 of 2: adenylosuccinate lyase (EC 4.3.2.2). Genes: HMPREF1866_02254 (A0A133ZHJ7)
  N(6)-(1,2-dicarboxyethyl)-AMP = fumarate + AMP [RHEA:16853]
  (2S)-2-[5-amino-1-(5-phospho-beta-D-ribosyl)imidazole-4-carboxamido]succinate = 5-amino-1-(5-phospho-beta-D-ribosyl)imidazole-4-carboxamide + fumarate [RHEA:23920]

Pathway: AMP biosynthesis via de novo pathway (purine metabolism) in Lachnoanaerobaculum saburreum.
